Organism: Epilithonimonas zeae. Proteins placed by automatic annotation (unreviewed entries).

Member: glycine hydroxymethyltransferase (EC 2.1.2.1). Genes: glyA (SAMN05444409_3299, A0A1N6J4N4)
  (6R)-5,10-methylene-5,6,7,8-tetrahydrofolate + glycine + H2O = (6S)-5,6,7,8-tetrahydrofolate + L-serine [RHEA:15481]
Member: methylenetetrahydrofolate reductase (NADH) (EC 1.5.1.54); methylenetetrahydrofolate reductase [NAD(P)H] (EC 1.5.1.20). Genes: SAMN05444409_3044 (A0A1N6IVH4)
  (6S)-5-methyl-5,6,7,8-tetrahydrofolate + NAD(+) = (6R)-5,10-methylene-5,6,7,8-tetrahydrofolate + NADH + H(+) [RHEA:19821]
Member: methenyltetrahydrofolate cyclohydrolase (EC 3.5.4.9); methylenetetrahydrofolate dehydrogenase (NADP(+)) (EC 1.5.1.5). Genes: folD (SAMN05444409_2842, A0A1N6INQ2)
  (6R)-5,10-methenyltetrahydrofolate + H2O = (6R)-10-formyltetrahydrofolate + H(+) [RHEA:23700]
  (6R)-5,10-methylene-5,6,7,8-tetrahydrofolate + NADP(+) = (6R)-5,10-methenyltetrahydrofolate + NADPH [RHEA:22812]

Pathway: tetrahydrofolate interconversion (one-carbon metabolism) in Epilithonimonas zeae.
